One subsystem of EMBL GEMs Enterococcus aquimarinus DSM 17690, a genome-scale metabolic model of Enterococcus aquimarinus DSM 17690: 11 reactions and 10 genes.
The model file names no subsystems; reactions are grouped by the subsystem or pathway that their identifiers have in BiGG, VMH, KEGG or MetaCyc, so a group may be only a fragment of its pathway.

reaction | equation | compartment | EC | gene rule | PMID
2-dehydro-3-deoxy-phosphogluconate aldolase | 2-Dehydro-3-deoxy-D-gluconate 6-phosphate → Glyceraldehyde 3-phosphate + Pyruvate | cytosol | 4.1.2.55 | WP_071874707.1 | -
Transketolase | Alpha-D-Ribose 5-phosphate + D-Xylulose 5-phosphate ⇌ Glyceraldehyde 3-phosphate + Sedoheptulose 7-phosphate | cytosol | 2.2.1.1 | WP_071873792.1 | -
Transketolase | D-Erythrose 4-phosphate + D-Xylulose 5-phosphate ⇌ D-Fructose 6-phosphate + Glyceraldehyde 3-phosphate | cytosol | 2.2.1.1 | WP_071873792.1 | -
Phosphofructokinase (s7p) | ATP + Sedoheptulose 7-phosphate → ADP + H+ + Sedoheptulose 1,7-bisphosphate | cytosol | 2.7.1.11 | WP_071874638.1 | -
Sedoheptulose 1,7-bisphosphate D-glyceraldehyde-3-phosphate-lyase | Sedoheptulose 1,7-bisphosphate ⇌ Dihydroxyacetone phosphate + D-Erythrose 4-phosphate | cytosol | 4.1.2.13 | - | -
Glucose 6-phosphate dehydrogenase | D-Glucose 6-phosphate + NADP+ ⇌ 6-phospho-D-glucono-1,5-lactone + H+ + NADPH | cytosol | 1.1.1.49 | WP_071874963.1 | -
6-phosphogluconolactonase | 6-phospho-D-glucono-1,5-lactone + H2O → 6-Phospho-D-gluconate + H+ | cytosol | 3.1.1.31 | WP_071874478.1 | -
Phosphogluconate dehydrogenase | 6-Phospho-D-gluconate + NADP+ → CO2 + NADPH + D-Ribulose 5-phosphate | cytosol | 1.1.1.44 | WP_071875038.1 or WP_071875559.1 | -
Ribulose 5-phosphate 3-epimerase | D-Ribulose 5-phosphate ⇌ D-Xylulose 5-phosphate | cytosol | 5.1.3.1 | WP_071874740.1 | -
Ribose-5-phosphate isomerase | Alpha-D-Ribose 5-phosphate ⇌ D-Ribulose 5-phosphate | cytosol | 5.3.1.6 | WP_071874042.1 | -
Glucose 6 phosphate isomerase | D-Glucose 6-phosphate ⇌ Beta D glucose 6 phosphate | cytosol | 5.3.1.9 | WP_071875574.1 | -

Subsystem: Pentose phosphate pathway